Pentose phosphate pathway in Pseudoduganella armeniaca

Class: Carbohydrate degradation. Proteins placed by automatic annotation (unreviewed entries).

Sub-pathway: D-ribose 5-phosphate from D-ribulose 5-phosphate (non-oxidative stage)
Step 1 of 1: ribose-5-phosphate isomerase (EC 5.3.1.6). Genes: rpiA (C9I28_22390, A0A2R4CF24)
  aldehydo-D-ribose 5-phosphate = D-ribulose 5-phosphate [RHEA:14657]

Sub-pathway: D-glyceraldehyde 3-phosphate and beta-D-fructose 6-phosphate from D-ribose 5-phosphate and D-xylulose 5-phosphate (non-oxidative stage)
Step 2 of 3: transaldolase (EC 2.2.1.2). Genes: tal (C9I28_22570, A0A2R4CF53)
  D-sedoheptulose 7-phosphate + D-glyceraldehyde 3-phosphate = D-erythrose 4-phosphate + beta-D-fructose 6-phosphate [RHEA:17053]

Sub-pathway: D-ribulose 5-phosphate from D-glucose 6-phosphate (oxidative stage)
Step 1 of 3: glucose-6-phosphate dehydrogenase (NADP(+)) (EC 1.1.1.49); glucose-6-phosphate dehydrogenase [NAD(P)(+)] (EC 1.1.1.363). Genes: zwf (C9I28_12505, A0A2R4CAA0), zwf (C9I28_22500, A0A2R4CEN8)
  D-glucose 6-phosphate + NADP(+) = 6-phospho-D-glucono-1,5-lactone + NADPH + H(+) [RHEA:15841]
